L-asparagine biosynthesis in Companilactobacillus kimchiensis

Class: Amino-acid biosynthesis. Proteins placed by automatic annotation (unreviewed entries).

Sub-pathway: L-asparagine from L-aspartate (ammonia route)
Step 1 of 1: aspartate--ammonia ligase (EC 6.3.1.1). Genes: asnA (IV57_GL000853, A0A0R2LKM7)
  L-aspartate + NH4(+) + ATP = L-asparagine + AMP + diphosphate + H(+) [RHEA:11372]
